Gut microbiome atlas model msp_0791: Glutathione metabolism
Organism: unclassified Oscillibacter (metagenomic species pangenome msp_0791)
8 reactions.
The model file names no subsystems; reactions are grouped by the subsystem or pathway that their identifiers have in BiGG, VMH, KEGG or MetaCyc, so a group may be only a fragment of its pathway.

- NADPH + H+ + Oxidized glutathione → NADP + 2 GSH in the cytosol. glutathione:NADP+ oxidoreductase (EC 1.6.4.2, 1.8.1.7), no gene assigned.
- H2O + GSH ⇌ L-Glutamate + Cys-Gly in the cytosol. glutathione hydralase (periplasmic) (EC 2.3.2.2, 3.4.11.4), no gene assigned.
- H2O + Cys-Gly ⇌ Glycine + L-Cysteine in the cytosol. membrane alanyl aminopeptidase (EC 3.4.11.2, 3.4.11.1, 3.4.11.23, 3.4.13.3), no gene assigned.
- NADP + Isocitrate → NADPH + CO2 + 2-Oxoglutarate in the cytosol. Isocitrate:NADP+ oxidoreductase (decarboxylating) (EC 1.1.1.42), no gene assigned.
- gamma-Glutamylcysteine → L-Cysteine + 5-Oxoproline in the cytosol. (5-L-Glutamyl)-L-amino-acid 5-glutamyltransferase (cyclizing) (EC 2.3.2.4), no gene assigned.
- (5-L-Glutamyl)-L-amino acid → 5-Oxoproline + L-Amino acid in the cytosol. (5-L-Glutamyl)-L-amino-acid 5-glutamyltransferase (cyclizing) (EC 2.3.2.4), no gene assigned.
- H2O + 2'-Deoxyribonucleoside diphosphate + Tryparedoxin disulfide → 2 H+ + Ribonucleoside diphosphate + Tryparedoxin in the cytosol. 2'-deoxyribonucleoside-diphosphate:tryparedoxin-disulfide (EC 1.17.4.1), no gene assigned.
- TSH + Ribonucleoside diphosphate → H2O + TSST + 2'-Deoxyribonucleoside diphosphate in the cytosol. 2'-deoxyribonucleoside-diphosphate:trypanothione-disulfide (EC 1.17.4.1), no gene assigned.